Organism: Zea mays
Source: MapMan bin assignment (MapMan store resource 537)

Genes assigned to this bin (2):
- LOC100272756 (putative cytochrome P450 superfamily protein)
- LOC100272801 (putative cytochrome P450 superfamily protein)

MapMan bin: Secondary metabolism > phenolics > p-coumaroyl-CoA biosynthesis > cinnamate 4-hydroxylase (C4H)
Identifier: 9.2.1.2
Parent bin: Secondary metabolism > phenolics > p-coumaroyl-CoA biosynthesis
